Protein biosynthesis > aminoacyl-tRNA synthetase activities > glutamyl-tRNA-dependent amidotransferase complex
Chenopodium quinoa, MapMan bin assignment (PLAZA 5.0)

Identifier: 17.2.8
Parent bin: Protein biosynthesis > aminoacyl-tRNA synthetase activities
Child terms with annotated genes: Protein biosynthesis > aminoacyl-tRNA synthetase activities > glutamyl-tRNA-dependent amidotransferase complex > component GatA (2); Protein biosynthesis > aminoacyl-tRNA synthetase activities > glutamyl-tRNA-dependent amidotransferase complex > component GatB (2); Protein biosynthesis > aminoacyl-tRNA synthetase activities > glutamyl-tRNA-dependent amidotransferase complex > component GatC (2)

Protein biosynthesis > aminoacyl-tRNA synthetase activities > glutamyl-tRNA-dependent amidotransferase complex > component GatA (2):
LOC110704823, AUR62004905

Protein biosynthesis > aminoacyl-tRNA synthetase activities > glutamyl-tRNA-dependent amidotransferase complex > component GatB (2):
AUR62015690, LOC110727049

Protein biosynthesis > aminoacyl-tRNA synthetase activities > glutamyl-tRNA-dependent amidotransferase complex > component GatC (2):
LOC110705514, LOC110740232
